Amino sugar and nucleotide sugar metabolism - Obesumbacterium proteus
KEGG pathway opo00520
Organism: Obesumbacterium proteus (Prokaryotes > Bacteria > Enterobacteria > Obesumbacterium)
Projected from a reference pathway through KEGG orthologs, so not all of it need apply to this organism.
Class: Metabolism > Glycan biosynthesis and metabolism

[UDP-MurNAc biosynthesis, Fru-6P => UDP-MurNAc (module M00995, complete in this genome)]
Step 1: D-Fructose 6-phosphate => D-Glucosamine 6-phosphate. L-Glutamine + D-Fructose 6-phosphate <=> L-Glutamate + D-Glucosamine 6-phosphate (R00768, EC 2.6.1.16). Catalysed by glutamine---fructose-6-phosphate transaminase (isomerizing): DSM2777_02590.
Step 2: D-Glucosamine 6-phosphate <=> alpha-D-Glucosamine 1-phosphate. alpha-D-Glucosamine 1-phosphate <=> D-Glucosamine 6-phosphate (R02060, EC 5.4.2.10). Catalysed by phosphoglucosamine mutase: glmM (DSM2777_22875).
Step 3: alpha-D-Glucosamine 1-phosphate => N-Acetyl-alpha-D-glucosamine 1-phosphate. Acetyl-CoA + alpha-D-Glucosamine 1-phosphate <=> CoA + N-Acetyl-alpha-D-glucosamine 1-phosphate (R05332, EC 2.3.1.157). Catalysed by bifunctional UDP-N-acetylglucosamine pyrophosphorylase / glucosamine-1-phosphate N-acetyltransferase: glmU (DSM2777_02585).
Step 4: N-Acetyl-alpha-D-glucosamine 1-phosphate => UDP-N-acetyl-alpha-D-glucosamine. UTP + N-Acetyl-alpha-D-glucosamine 1-phosphate <=> Diphosphate + UDP-N-acetyl-alpha-D-glucosamine (R00416, EC 2.7.7.23). Catalysed by bifunctional UDP-N-acetylglucosamine pyrophosphorylase / glucosamine-1-phosphate N-acetyltransferase: glmU.
Step 5: UDP-N-acetyl-alpha-D-glucosamine => UDP-N-acetyl-3-(1-carboxyvinyl)-D-glucosamine. Phosphoenolpyruvate + UDP-N-acetyl-alpha-D-glucosamine <=> UDP-N-acetyl-3-(1-carboxyvinyl)-D-glucosamine + Orthophosphate (R00660, EC 2.5.1.7). Catalysed by UDP-N-acetylglucosamine 1-carboxyvinyltransferase: DSM2777_06520.
Step 6: UDP-N-acetyl-3-(1-carboxyvinyl)-D-glucosamine => UDP-N-acetylmuramate. UDP-N-acetylmuramate + NAD+ <=> UDP-N-acetyl-3-(1-carboxyvinyl)-D-glucosamine + NADH + H+ (R03191, EC 1.3.1.98). Catalysed by UDP-N-acetylmuramate dehydrogenase: murB (DSM2777_01820). Alternatively: UDP-N-acetylmuramate + NADP+ <=> UDP-N-acetyl-3-(1-carboxyvinyl)-D-glucosamine + NADPH + H+ (R03192, EC 1.3.1.98). Catalysed by UDP-N-acetylmuramate dehydrogenase: murB.

[UDP-Glc biosynthesis, Glc => UDP-Glc (module M00549, complete in this genome)]
Step 1: alpha-D-Glucose => alpha-D-Glucose 6-phosphate. ATP + alpha-D-Glucose <=> ADP + alpha-D-Glucose 6-phosphate (R01786, EC 2.7.1.2). Catalysed by glucokinase: glk (DSM2777_12655).
Step 2: alpha-D-Glucose 6-phosphate <=> D-Glucose 1-phosphate. D-Glucose 1-phosphate <=> alpha-D-Glucose 6-phosphate (R00959, EC 5.4.2.2). Catalysed by phosphoglucomutase: DSM2777_11845.
Step 3: D-Glucose 1-phosphate <=> UDP-glucose. UTP + D-Glucose 1-phosphate <=> Diphosphate + UDP-glucose (R00289, EC 2.7.7.9). Catalysed by UTP--glucose-1-phosphate uridylyltransferase: DSM2777_10180.

[UDP-Gal biosynthesis, Gal => UDP-Gal (module M00554, complete in this genome)]
Step 1: alpha-D-Galactose => alpha-D-Galactose 1-phosphate. ATP + alpha-D-Galactose <=> ADP + alpha-D-Galactose 1-phosphate (R01092, EC 2.7.1.6). Catalysed by galactokinase: DSM2777_18900.
Step 2: alpha-D-Galactose 1-phosphate <=> UDP-alpha-D-galactose. UDP-glucose + alpha-D-Galactose 1-phosphate <=> D-Glucose 1-phosphate + UDP-alpha-D-galactose (R00955, EC 2.7.7.12). Catalysed by UDPglucose--hexose-1-phosphate uridylyltransferase: DSM2777_18895.

[Further reactions]
* 1,6-Anhydro-N-acetyl-beta-muramate => N-Acetylmuramic acid 6-phosphate. ATP + 1,6-Anhydro-N-acetyl-beta-muramate + H2O <=> ADP + N-Acetylmuramic acid 6-phosphate (R12755, EC 2.7.1.170). Catalysed by anhydro-N-acetylmuramic acid kinase: anmK (DSM2777_16095).
* UDP-glucose => UDP-glucuronate. UDP-glucose + H2O + 2 NAD+ <=> UDP-glucuronate + 2 NADH + 2 H+ (R00286, EC 1.1.1.22). Catalysed by UDPglucose 6-dehydrogenase: DSM2777_10195.
* N-Acetyl-D-glucosamine => N-Acetyl-D-glucosamine 6-phosphate. ATP + N-Acetyl-D-glucosamine <=> ADP + N-Acetyl-D-glucosamine 6-phosphate (R01201, EC 2.7.1.59). Catalysed by N-acetylglucosamine kinase: DSM2777_14990.
* D-Fructose 6-phosphate <=> D-Mannose 6-phosphate. D-Mannose 6-phosphate <=> D-Fructose 6-phosphate (R00772, EC 5.3.1.8). Catalysed by mannose-6-phosphate isomerase: DSM2777_16295.
* UDP-glucose <=> UDP-alpha-D-galactose (R00291, EC 5.1.3.2). Catalysed by UDP-glucose 4-epimerase: DSM2777_18890.
* D-Glucosamine 6-phosphate => D-Fructose 6-phosphate. D-Glucosamine 6-phosphate + H2O <=> D-Fructose 6-phosphate + Ammonia (R00765, EC 3.5.99.6). Catalysed by glucosamine-6-phosphate deaminase: nagB (DSM2777_11790).
* UDP-N-acetyl-alpha-D-glucosamine <=> UDP-N-acetyl-D-mannosamine (R00420, EC 5.1.3.14). Catalysed by UDP-N-acetylglucosamine 2-epimerase (non-hydrolysing): DSM2777_02295.
* N-Acetyl-D-mannosamine => N-Acetyl-D-mannosamine 6-phosphate. ATP + N-Acetyl-D-mannosamine <=> ADP + N-Acetyl-D-mannosamine 6-phosphate (R02705, EC 2.7.1.60). Catalysed by N-acylmannosamine kinase: DSM2777_06575.
* N-Acetyl-D-mannosamine 6-phosphate <=> N-Acetyl-D-glucosamine 6-phosphate. N-Acetyl-D-glucosamine 6-phosphate <=> N-Acetyl-D-mannosamine 6-phosphate (R02087, EC 5.1.3.9). Catalysed by N-acylglucosamine-6-phosphate 2-epimerase: DSM2777_06580.
* N-Acetyl-D-glucosamine 6-phosphate => D-Glucosamine 6-phosphate. N-Acetyl-D-glucosamine 6-phosphate + H2O <=> D-Glucosamine 6-phosphate + Acetate (R02059, EC 3.5.1.25). Catalysed by N-acetylglucosamine-6-phosphate deacetylase: nagA (DSM2777_11785).
* N-Acetyl-D-glucosamine => N-Acetyl-D-glucosamine 6-phosphate. Protein N(pi)-phospho-L-histidine + N-Acetyl-D-glucosamine <=> Protein histidine + N-Acetyl-D-glucosamine 6-phosphate (R05199, EC 2.7.1.193). Catalysed by sugar PTS system EIIA component: DSM2777_12480; N-acetylglucosamine PTS system EIICBA or EIICB component: DSM2777_11795.
* Chitobiose => N-Acetyl-D-glucosamine. Chitobiose + H2O <=> 2 N-Acetyl-D-glucosamine (R00022, EC 3.2.1.52). Catalysed by beta-N-acetylhexosaminidase: DSM2777_17295; hexosaminidase: DSM2777_11815.
* N-Acetylmuramic acid 6-phosphate <=> N-Acetyl-D-glucosamine 6-phosphate. (R)-Lactate + N-Acetyl-D-glucosamine 6-phosphate <=> N-Acetylmuramic acid 6-phosphate + H2O (R08555, EC 4.2.1.126). Catalysed by N-acetylmuramic acid 6-phosphate etherase: murQ (DSM2777_18575).
* N-Acetylmuramate => N-Acetylmuramic acid 6-phosphate. N-Acetylmuramate + Protein N(pi)-phospho-L-histidine <=> N-Acetylmuramic acid 6-phosphate + Protein histidine (R08559, EC 2.7.1.192). Catalysed by sugar PTS system EIIA component: DSM2777_12480; N-acetylmuramic acid PTS system EIICB component: murP (DSM2777_18580).
* alpha-D-Glucose 6-phosphate <=> beta-D-Fructose 6-phosphate (R02740, EC 5.3.1.9). Catalysed by glucose-6-phosphate isomerase: pgi (DSM2777_01530).
* alpha-D-Glucose 6-phosphate <=> D-Fructose 6-phosphate (R13199, EC 5.3.1.9). Catalysed by glucose-6-phosphate isomerase: pgi.
* D-Glucose 1-phosphate <=> ADP-glucose. ATP + D-Glucose 1-phosphate <=> Diphosphate + ADP-glucose (R00948, EC 2.7.7.27). Catalysed by glucose-1-phosphate adenylyltransferase: glgC (DSM2777_04680).
* D-Glucose 1-phosphate => dTDP-glucose. dTTP + D-Glucose 1-phosphate <=> Diphosphate + dTDP-glucose (R02328, EC 2.7.7.24). Catalysed by glucose-1-phosphate thymidylyltransferase: DSM2777_02280.
* D-Mannose => D-Mannose 6-phosphate. Protein N(pi)-phospho-L-histidine + D-Mannose <=> Protein histidine + D-Mannose 6-phosphate (R02630, EC 2.7.1.191). Catalysed by mannose PTS system EIIAB component: DSM2777_15755; mannose PTS system EIIC component: DSM2777_15750; mannose PTS system EIID component: DSM2777_15745.
* D-Fructose => D-Fructose 6-phosphate. ATP + D-Fructose <=> ADP + D-Fructose 6-phosphate (R00760, EC 2.7.1.4). Catalysed by fructokinase: DSM2777_19215.
* D-Glucose => alpha-D-Glucose 6-phosphate. Protein N(pi)-phospho-L-histidine + D-Glucose <=> Protein histidine + alpha-D-Glucose 6-phosphate (R02738, EC 2.7.1.199). Catalysed by sugar PTS system EIIA component: DSM2777_12480; glucose PTS system EIICB or EIICBA component: DSM2777_14765; maltose/glucose PTS system EIICB component: DSM2777_16280, DSM2777_20975; glucose PTS system EIICBA or EIICB component: DSM2777_18600.
* N-Acetyl-D-galactosamine => N-Acetyl-D-galactosamine 6-phosphate. N-Acetyl-D-galactosamine + Protein N(pi)-phospho-L-histidine <=> N-Acetyl-D-galactosamine 6-phosphate + Protein histidine (R08366, EC 2.7.1.-). Catalysed by N-acetylgalactosamine PTS system EIIA component: DSM2777_07475; N-acetylgalactosamine PTS system EIIB component: DSM2777_07460; N-acetylgalactosamine PTS system EIIC component: DSM2777_07465; N-acetylgalactosamine PTS system EIID component: DSM2777_07470.
* D-Galactosamine => D-Galactosamine 6-phosphate. D-Galactosamine + Protein N(pi)-phospho-L-histidine <=> D-Galactosamine 6-phosphate + Protein histidine (R08367, EC 2.7.1.-). Catalysed by N-acetylgalactosamine PTS system EIIA component: DSM2777_07475.

[Modules complete in this genome]
* UDP-Glc biosynthesis, Glc => UDP-Glc (M00549)
* UDP-Gal biosynthesis, Gal => UDP-Gal (M00554)
* UDP-GlcNAc biosynthesis, prokaryotes, Fru-6P => UDP-GlcNAc (M00909)
* UDP-MurNAc biosynthesis, Fru-6P => UDP-MurNAc (M00995)
